Xylan Metabolism in Streptomyces acidiscabies 84 104
Subsystem of EMBL GEMs Streptomyces acidiscabies 84 104, a genome-scale metabolic model of Streptomyces acidiscabies 84 104. It holds 6 reactions and 4 genes.
The model file names no subsystems; reactions are grouped by the subsystem or pathway that their identifiers have in BiGG, VMH, KEGG or MetaCyc, so a group may be only a fragment of its pathway.

1. Alpha-glucuronidase, de-branching xylan (GLCURS1)
   H2O + Xylan (4 backbone units, 1 glcur side chain) ⇌ D-Glucuronate + Xylotetraose  (cytosol)
   Genes: ACSCB5_RS05465

2. Exo-xylosidase (XYLOS1)
   3 H2O + Xylotetraose ⇌ 4 D-Xylose  (cytosol)
   Genes: ACSCB5_RS45770 or ACSCB5_RS25415

3. Exo-xylosidase (XYLOS2)
   2 H2O + Xylotriose ⇌ 3 D-Xylose  (cytosol)
   Genes: ACSCB5_RS45770 or ACSCB5_RS25415

4. Exo-xylosidase (XYLOS3)
   H2O + Xylobiose ⇌ 2 D-Xylose  (cytosol)
   Genes: ACSCB5_RS45770 or ACSCB5_RS25415

5. Xylanase (endo-acting) (extracellular) (XYL2e)
   H2O + Xylan (12 backbone units, 3 glcur side chain) → Xylan (4 backbone units, 1 glcur side chain) + Xylan (8 backbone units, 2 glcur side chain)  (extracellular space)
   Genes: ACSCB5_RS23660

6. Xylanase (endo-acting) (extracellular) (XYLe)
   H2O + Xylan (8 backbone units, 2 glcur side chain) → 2 Xylan (4 backbone units, 1 glcur side chain)  (extracellular space)
   Genes: ACSCB5_RS23660

Genes: ACSCB5_RS05465, ACSCB5_RS23660, ACSCB5_RS45770, ACSCB5_RS25415